XMP biosynthesis via de novo pathway in Thalassotalea piscium

Class: Purine metabolism. Proteins placed by automatic annotation (unreviewed entries).

Sub-pathway: XMP from IMP
Step 1 of 1: IMP dehydrogenase (EC 1.1.1.205). Genes: guaB (HNQ55_001211, A0A7X0NFV9)
  IMP + NAD(+) + H2O = XMP + NADH + H(+) [RHEA:11708]
